Gluconeogenesis in Aspergillus sclerotialis

Class: Carbohydrate biosynthesis. Proteins placed by automatic annotation (unreviewed entries).

Member: pyruvate, water dikinase (EC 2.7.9.2). Genes: PHISCL_10709 (A0A3A2ZC45)
  pyruvate + ATP + H2O = phosphoenolpyruvate + AMP + phosphate + 2 H(+) [RHEA:11364]
Member: triose-phosphate isomerase (EC 5.3.1.1). Genes: PHISCL_01490 (A0A3A2ZTV0), PHISCL_03777 (A0A3A3A151)
  D-glyceraldehyde 3-phosphate = dihydroxyacetone phosphate [RHEA:18585]
Member: phosphoenolpyruvate carboxykinase (ATP) (EC 4.1.1.49). Genes: PHISCL_04511 (A0A3A2ZZ31)
  oxaloacetate + ATP = phosphoenolpyruvate + ADP + CO2 [RHEA:18617]
Member: pyruvate carboxylase (EC 6.4.1.1). Genes: PHISCL_07710 (A0A3A2ZAK7)
  hydrogencarbonate + pyruvate + ATP = oxaloacetate + ADP + phosphate + H(+) [RHEA:20844]
